One subsystem of AGORA2 Cloacibacillus evryensis DSM 19522, a genome-scale metabolic model of Cloacibacillus evryensis DSM 19522, version 2.01: 41 reactions and 54 genes.

- ATP + Deoxycytidine ⇌ ADP + dCMP + H+ in the cytosol. deoxycytidine kinase (EC 2.7.1.74), no gene assigned.
- ATP + dCMP ⇌ ADP + dCDP in the cytosol. Cytidylate Kinase (dCMP) (EC 2.7.4.13, 2.7.4.14, 2.7.4.25), encoded by g.216301.CDS.835 or g.216301.CDS.2795.
- AMP + ATP ⇌ 2 ADP in the cytosol. Adenylate Kinase (EC 2.7.4.3), encoded by g.216301.CDS.1119 or g.216301.CDS.2893.
- Adenosine + ATP → ADP + AMP + H+ in the cytosol. Adenosine Kinase (EC 2.7.1.20, 2.7.1.74), encoded by g.216301.CDS.2704.
- ADPribose + H2O → AMP + 2 H+ + alpha-D-Ribose 5-phosphate in the cytosol. ADPribose Diphosphatase (EC 3.6.1.13), encoded by g.216301.CDS.1380.
- L-aspartate + GTP + IMP → N6-(1,2-Dicarboxyethyl)-AMP + GDP + 2 H+ + phosphate in the cytosol. Adenylosuccinate Synthase (EC 6.3.4.4), encoded by g.216301.CDS.892 or g.216301.CDS.1612.
- H2O + adenosine 3,5-bismonophosphate(4-) → AMP + phosphate in the cytosol. 3, 5-Bisphosphate Nucleotidase (EC 3.1.3.7, 3.1.3.97), no gene assigned.
- ATP + Cytidine → ADP + CMP + H+ in the cytosol. ATPcytidine 5-Phosphotransferase (EC 2.7.1.213, 2.7.1.48), encoded by g.216301.CDS.626.
- Cytidine + GTP → CMP + GDP + H+ in the cytosol. cytidine kinase (GTP) (EC 2.7.1.213, 2.7.1.48), encoded by g.216301.CDS.626.
- Cytidine + ITP(3-) → CMP + H+ + IDP(3-) in the cytosol. ITPcytidine 5-phosphotransferase (EC 2.7.4.14), encoded by g.216301.CDS.2795 or g.216301.CDS.835.
- ATP + CMP ⇌ ADP + CDP in the cytosol. Cytidylate Kinase (CMP) (EC 2.7.4.14, 2.7.4.25), encoded by g.216301.CDS.2795 or g.216301.CDS.835.
- ATP + dGMP ⇌ ADP + dGDP in the cytosol. Deoxyguanylate Kinase (dGMP:ATP) (EC 2.7.4.12, 2.7.4.13, 2.7.4.8), encoded by g.216301.CDS.2358 or g.216301.CDS.2358.
- Deoxyuridine + phosphate ⇌ 2-Deoxy-D-ribose 1-phosphate + uracil in the cytosol. Deoxyuridine Phosphorylase (EC 2.4.2.1, 2.4.2.2, 2.4.2.3, 2.4.2.4), encoded by g.216301.CDS.1750 or g.216301.CDS.1646.
- Guanosine + H2O → Guanine + D-ribose in the cytosol. Guanosine ribohydrolase (EC 3.2.2.1), encoded by g.216301.CDS.2793.
- H2O + IMP + NAD+ → H+ + NADH + Xanthosine 5-phosphate in the cytosol. IMP Dehydrogenase (EC 1.1.1.205), encoded by g.216301.CDS.1421.
- ATP + L-glutamine + H2O + Xanthosine 5-phosphate → AMP + L-glutamate + GMP + 2 H+ + Diphosphate in the cytosol. GMP Synthase (EC 6.3.5.2), encoded by g.216301.CDS.2173 or g.216301.CDS.554.
- ATP + GMP ⇌ ADP + GDP in the cytosol. Guanylate Kinase (GMP:ATP) (EC 2.7.4.8), encoded by g.216301.CDS.2358 or g.216301.CDS.2358.
- dATP + GMP ⇌ dADP + GDP in the cytosol. guanylate kinase (GMPdATP) (EC 2.7.4.8), encoded by g.216301.CDS.2358.
- ATP + dAMP(2-) ⇌ ADP + dADP in the cytosol. ATP:AMP Phosphotransferase Ec:2.7.4.11, encoded by g.216301.CDS.1119 or g.216301.CDS.2893.
- H2O + Inosine → Hypoxanthine + D-ribose in the cytosol. Inosine hydrolase (EC 3.2.2.8), encoded by g.216301.CDS.2793.
- H2O + Hypoxanthine + NAD+ → H+ + NADH + Xanthine in the cytosol. hypoxanthine dehydrogenase (EC 1.17.1.4), encoded by g.216301.CDS.3188 or (g.216301.CDS.995 or g.216301.CDS.3037 or g.216301.CDS.954 or g.216301.CDS.2409 or g.216301.CDS.1856 or g.216301.CDS.3220 or g.216301.CDS.38 or g.216301.CDS.2550 or g.216301.CDS.1197 or g.216301.CDS.3198 or g.216301.CDS.745) or (g.216301.CDS.1311 or g.216301.CDS.3000 or g.216301.CDS.645 or g.216301.CDS.1404 or g.216301.CDS.1725 or g.216301.CDS.595 or g.216301.CDS.3278 or g.216301.CDS.2571) or (g.216301.CDS.1555 or g.216301.CDS.1404 or g.216301.CDS.1235 or g.216301.CDS.2979 or g.216301.CDS.2990 or g.216301.CDS.1891 or g.216301.CDS.678 or g.216301.CDS.2518 or g.216301.CDS.645 or g.216301.CDS.337 or g.216301.CDS.2993).
- phosphate + xanthosine ⇌ alpha-D-Ribose 1-phosphate + Xanthine in the cytosol. Purine-Nucleoside Phosphorylase (Xanthosine) (EC 2.4.2.-, 2.4.2.1), encoded by g.216301.CDS.1750.
- Adenosine + phosphate ⇌ Adenine + alpha-D-Ribose 1-phosphate in the cytosol. Purine-Nucleoside Phosphorylase (Adenosine) (EC 2.4.2.1), encoded by g.216301.CDS.1750.
- Adenine + H2O + H+ → Hypoxanthine + Ammonium in the cytosol. adenine deaminase (EC 3.5.4.2), encoded by g.216301.CDS.2204.
- ATP + GDP ⇌ ADP + GTP in the cytosol. Nucleoside-Diphosphate Kinase (ATP:GDP) (EC 2.7.4.6), no gene assigned.
- ATP + UDP ⇌ ADP + UTP in the cytosol. Nucleoside-Diphosphate Kinase (ATP:UDP) (EC 2.7.4.6), no gene assigned.
- ATP + Ammonium + UTP → ADP + CTP + 2 H+ + phosphate in the cytosol. CTP Synthase (NH3) (EC 6.3.4.2), encoded by g.216301.CDS.991 or g.216301.CDS.1962.
- CTP + Reduced thioredoxin → dCTP + H2O + Oxidized thioredoxin in the cytosol. ribonucleoside-triphosphate reductase (CTP) (EC 1.17.4.2), encoded by g.216301.CDS.606.
- Cytidine + UTP → CMP + H+ + UDP in the cytosol. UTPcytidine 5-phosphotransferase (EC 2.7.1.48), encoded by g.216301.CDS.626.
- Reduced thioredoxin + UTP → dUTP + H2O + Oxidized thioredoxin in the cytosol. ribonucleoside-triphosphate reductase (UTP) (EC 1.17.4.2), encoded by g.216301.CDS.606.
- ATP + Reduced thioredoxin → dATP + H2O + Oxidized thioredoxin in the cytosol. ribonucleoside-triphosphate reductase (ATP) (EC 1.17.4.2), encoded by g.216301.CDS.606.
- GTP + Reduced thioredoxin → dGTP + H2O + Oxidized thioredoxin in the cytosol. ribonucleoside-triphosphate reductase (GTP) (EC 1.17.4.2), encoded by g.216301.CDS.606.
- dGTP + H2O → Deoxyguanosine + triphosphate(5-) in the cytosol. Nucleoside triphosphate tripolyhydrolase (EC 3.1.5.1), encoded by g.216301.CDS.1884.
- AMP + triphosphate(5-) ⇌ ADP + Diphosphate in the cytosol. adenylate kinase (Inorganic triphosphate) (EC 2.7.4.3), encoded by g.216301.CDS.1119.
- dUMP + FADH2 + 5,10-Methylenetetrahydrofolate → dTMP + FAD + 5,6,7,8-Tetrahydrofolate in the cytosol. thymidylate synthase  (Flavin-dependent, NAD) (EC 2.1.1.148), no gene assigned.
- ATP + dTMP → ADP + dTDP in the cytosol. DTMP Kinase (EC 2.7.4.12, 2.7.4.13, 2.7.4.9), encoded by g.216301.CDS.1385.
- ATP + dTDP ⇌ ADP + dTTP in the cytosol. Nucleoside-Diphosphate Kinase (ATP:dTDP) (EC 2.7.4.6), no gene assigned.
- ATP + UMP ⇌ ADP + UDP in the cytosol. UMP Kinase (EC 2.7.4.14, 2.7.4.22, 2.7.4.4), encoded by g.216301.CDS.1156 or g.216301.CDS.1119 or g.216301.CDS.2358.
- ATP + dUMP ⇌ ADP + dUDP in the cytosol. ATP:dUMP Phosphotransferase (EC 3.2.1.18), encoded by g.216301.CDS.1156 or g.216301.CDS.2358.
- Guanosine + H2O + H+ ⇌ Ammonium + xanthosine in the cytosol. Guanosine Aminohydrolase (EC 3.5.4.15), encoded by g.216301.CDS.3150 or g.216301.CDS.331.
- H2O + xanthosine → D-ribose + Xanthine in the cytosol. Xanthosine hydrolase (EC 3.2.2.8), encoded by g.216301.CDS.2793.

Subsystem: Nucleotide interconversion